Organism: Ostreococcus lucimarinus
Source: MapMan bin assignment (Mercator4 X4, Ensembl Plants 39)

Genes assigned to this bin (2):
- OSTLU_41926 (predicted protein)
- OSTLU_36679 (predicted protein)

MapMan bin: Protein translocation > peroxisome > importomer translocation system > receptor polyubiquitination system > Pex2 component
Identifier: 23.4.1.4.1
Parent bin: Protein translocation > peroxisome > importomer translocation system > receptor polyubiquitination system
